# Streptococcus pneumoniae KK1157

Carbohydrate-active enzymes of this genome, by CAZy family (locus or protein name [GenBank protein]).
Taxonomy ID: 1313
Lineage: cellular organisms; Bacteria; Bacillati; Bacillota; Bacilli; Lactobacillales; Streptococcaceae; Streptococcus
Glycoside Hydrolases (GH) in 42 proteins; GlycosylTransferases (GT) in 44 proteins; Polysaccharide Lyases (PL) in 2 proteins; Carbohydrate Esterases (CE) in 3 proteins; Carbohydrate-Binding Modules (CBM) in 17 proteins

GH1
  KK1157_21130 [BAX34410.1]
  KK1157_01190 [BAX32486.1]
  KK1157_22750 [BAX34572.1]
  KK1157_20790 [BAX34376.1]
  KK1157_07370 [BAX33100.1]
  KK1157_02510 (fragment) [BAX32618.1]
  KK1157_18120 [BAX34115.1]
GH2+CBM71+CBM71
  KK1157_01780 [BAX32545.1]
GH13
  KK1157_14100 [BAX33769.1]
  KK1157_09010 [BAX33262.1]
  KK1157_21490 (DexB) [BAX34446.1]
  KK1157_13980 (TreC) [BAX33757.1]
GH20
  KK1157_16730 [BAX33992.1]
GH20+GH20
  KK1157_18890 [BAX34186.1]
GH23
  KK1157_06670 [BAX33030.1]
  KK1157_05340 [BAX32897.1]
GH25
  KK1157_04980 [BAX32862.1]
  KK1157_10870 [BAX33448.1]
GH29
  KK1157_16680 (Fuca1) [BAX33987.1]
GH31
  KK1157_21210 [BAX34418.1]
GH32
  KK1157_13110 [BAX33670.1]
  KK1157_12290 [BAX33589.1]
GH35
  KK1157_18920 [BAX34189.1]
GH36
  KK1157_14140 [BAX33773.1]
GH38
  KK1157_16710 [BAX33990.1]
GH73
  KK1157_04770 [BAX32841.1]
GH77
  KK1157_17080 (MalQ) [BAX34027.1]
GH85+CBM32
  KK1157_00210 [BAX32388.1]
GH88
  KK1157_21310 [BAX34428.1]
GH92
  KK1157_16690 [BAX33988.1]
GH95
  KK1157_16560 (fragment) [BAX33975.1]
  KK1157_11630 [BAX33523.1]
GH98+CBM47+CBM47
  KK1157_16570 [BAX33976.1]
GH101+CBM32
  KK1157_21750 [BAX34472.1]
GH125
  KK1157_16700 [BAX33989.1]
GH185
  KK1157_22730 [BAX34570.1]
GT2
  KK1157_21600 (WchV) [BAX34457.1]
  KK1157_19090 (fragment) [BAX34206.1]
  KK1157_11190 [BAX33479.1]
  KK1157_19270 [BAX34224.1]
  KK1157_23400 (fragment) [BAX34637.1]
  KK1157_23410 (fragment) [BAX34638.1]
  KK1157_12700 [BAX33630.1]
  KK1157_19670 [BAX34264.1]
  KK1157_08840 [BAX33245.1]
  KK1157_19070 (fragment) [BAX34204.1]
  KK1157_12730 [BAX33633.1]
  KK1157_23480 [BAX34645.1]
  KK1157_12770 (fragment) [BAX33637.1]
  KK1157_19080 (fragment) [BAX34205.1]
  KK1157_12760 (fragment) [BAX33636.1]
  KK1157_12810 (fragment) [BAX33641.1]
GT4
  KK1157_08850 [BAX33246.1]
  KK1157_05660 [BAX32929.1]
  KK1157_21580 (WchF) [BAX34455.1]
  KK1157_19660 (fragment) [BAX34263.1]
  KK1157_12630 [BAX33623.1]
  KK1157_05670 [BAX32930.1]
GT5
  KK1157_06160 [BAX32979.1]
GT8
  KK1157_23430 (fragment) [BAX34640.1]
  KK1157_12710 [BAX33631.1]
  KK1157_12800 (fragment) [BAX33640.1]
  KK1157_23440 (fragment) [BAX34641.1]
  KK1157_22400 (fragment) [BAX34537.1]
  KK1157_12780 (Spar7_1725) [BAX33638.1]
  KK1157_12720 [BAX33632.1]
  KK1157_12620 (GtfB) [BAX33622.1]
GT8+GT101
  KK1157_12740 [BAX33634.1]
  KK1157_23460 [BAX34643.1]
GT28
  KK1157_02160 [BAX32583.1]
GT35
  KK1157_17090 [BAX34028.1]
GT51
  KK1157_18210 [BAX34124.1]
  KK1157_21760 [BAX34473.1]
  KK1157_17150 [BAX34034.1]
GT113
  KK1157_12750 [BAX33635.1]
GT119
  KK1157_05580 [BAX32921.1]
  KK1157_03160 [BAX32683.1]
GT121
  KK1157_14090 [BAX33768.1]
PL12
  KK1157_21360 [BAX34433.1]
CE4
  KK1157_09940 (PgdA) [BAX33355.1]
CE7
  KK1157_12010 [BAX33561.1]
CE9
  KK1157_17780 (NagA) [BAX34081.1]
CBM34+GH13
  KK1157_05530 (fragment) [BAX32916.1]
CBM40+GH33
  neuraminidase [BAX33559.1]
CBM40+GH33+GH33
  neuraminidase (NanB) [BAX33554.1]
CBM41+CBM41+CBM48+GH13
  KK1157_20820 (PulA) [BAX34379.1]
CBM41+CBM48+GH13
  KK1157_06110 (PulA) [BAX32974.1]
CBM47
  KK1157_03420 (Amcsp08_001151) (fragment) [BAX32709.1]
  KK1157_03430 (fragment) [BAX32710.1]
CBM48+GH13
  KK1157_06130 (GlgB) [BAX32976.1]
CBM50
  KK1157_17710 [BAX34074.1]
  KK1157_19330 [BAX34230.1]
CBM70+PL8
  KK1157_21240 (fragment) [BAX34421.1]